Organism: Flavobacterium piscinae. Proteins placed by automatic annotation (unreviewed entries).

Sub-pathway: XMP from IMP
Step 1 of 1: IMP dehydrogenase (EC 1.1.1.205). Genes: guaB (EQG68_08190, A0A4Q1KQB8)
  IMP + NAD(+) + H2O = XMP + NADH + H(+) [RHEA:11708]

Pathway: XMP biosynthesis via de novo pathway (purine metabolism) in Flavobacterium piscinae.
